MapMan bin: Photosynthesis > photophosphorylation > chlororespiration > NADH dehydrogenase-like (NDH) complex > subcomplex B > component PnsB2/NDF2
Species: Oryza alta
Database: MapMan bin assignment (PLAZA 5.0)
Identifier: 1.1.8.1.3.2
Parent bin: Photosynthesis > photophosphorylation > chlororespiration > NADH dehydrogenase-like (NDH) complex > subcomplex B

Genes assigned to this bin (2):
- GWHGAZTO022207
- GWHGAZTO000586
